Mismatch repair - Mycobacterium kubicae
KEGG pathway mku03430
Organism: Mycobacterium kubicae (Prokaryotes > Bacteria > Actinomycetota > Mycobacterium)
Projected from a reference pathway through KEGG orthologs, so not all of it need apply to this organism.
Class: Genetic Information Processing > Replication and repair

[Genes]
  I2456_06915: ATP-dependent helicase [K03657; EC 5.6.2.4]
  I2456_06940: ATP-dependent DNA helicase UvrD2 [K03657; EC 5.6.2.4]
  pcrA (I2456_21725): DNA helicase PcrA [K03657; EC 5.6.2.4]
  I2456_20610: exodeoxyribonuclease VII large subunit [K03601; EC 3.1.11.6]
  I2456_20615: exodeoxyribonuclease VII small subunit [K03602; EC 3.1.11.6]
  I2456_00440: single-stranded DNA-binding protein [K03111]
  I2456_18390: single-stranded DNA-binding protein [K03111]
  dnaE (I2456_11650): DNA polymerase III subunit alpha [K02337; EC 2.7.7.7]
  dnaN (I2456_00010): DNA polymerase III subunit beta [K02338; EC 2.7.7.7]
  I2456_26655: DNA polymerase III subunits gamma/tau [K02343; EC 2.7.7.7]
  I2456_17990: DNA polymerase III subunit delta [K02340; EC 2.7.7.7]
  I2456_26035: DNA polymerase III subunit delta' [K02341; EC 2.7.7.7]
  I2456_15610: DEDD exonuclease domain-containing protein [K02342; EC 2.7.7.7]
  I2456_26605: DEDDh family exonuclease [K02342; EC 2.7.7.7]
  ligA (I2456_08620): NAD-dependent DNA ligase LigA [K01972; EC 6.5.1.2]
